Valine, leucine and isoleucine degradation in Photobacterium phosphoreum
Subsystem of Photobacterium_phosphoreum_S49_bc44__testmultiplegenomes.RAST.fbamodel (TheMEMOLab/SalmonMicrobialGenomeAtlas_SMGA), a genome-scale metabolic model of Photobacterium phosphoreum. It holds 8 reactions and 9 genes.
The model file names no subsystems; reactions are grouped by the subsystem or pathway that their identifiers have in BiGG, VMH, KEGG or MetaCyc, so a group may be only a fragment of its pathway.

reaction | equation | compartment | EC | gene rule | PMID
rxn02933_c0: (2S,3S)-3-hydroxy-2-methylbutanoyl-CoA:NAD+ oxidoreductase | NAD + 2-methyl-3-hydroxy-butyryl-CoA <=> NADH + H+ + 2-Methylacetoacetyl-CoA | cytosol_0 | 1.1.1.178, 1.1.1.35 | Photobacterium_phosphoreum_S49_bc44__testmultiplegenomes.RAST.CDS.1934 or Photobacterium_phosphoreum_S49_bc44__testmultiplegenomes.RAST.CDS.1013 or Photobacterium_phosphoreum_S49_bc44__testmultiplegenomes.RAST.CDS.1012 | -
rxn00676_c0: acetyl CoA propanoyl CoA 2 C acetyltransferase | Acetyl-CoA + Propionyl-CoA <=> CoA + 2-Methylacetoacetyl-CoA | cytosol_0 | 2.3.1.16, 2.3.1.9 | Photobacterium_phosphoreum_S49_bc44__testmultiplegenomes.RAST.CDS.1014 or Photobacterium_phosphoreum_S49_bc44__testmultiplegenomes.RAST.CDS.1015 or Photobacterium_phosphoreum_S49_bc44__testmultiplegenomes.RAST.CDS.3837 or Photobacterium_phosphoreum_S49_bc44__testmultiplegenomes.RAST.CDS.1933 | -
rxn01575_c0: L-Isoleucine:2-oxoglutarate aminotransferase | 2-Oxoglutarate + L-Isoleucine <=> L-Glutamate + 3MOP | cytosol_0 | 2.6.1.42 | Photobacterium_phosphoreum_S49_bc44__testmultiplegenomes.RAST.CDS.1873 | -
rxn00903_c0: L-Valine:2-oxoglutarate aminotransferase | 2-Oxoglutarate + L-Valine <=> L-Glutamate + 3-Methyl-2-oxobutanoate | cytosol_0 | 2.6.1.42, 2.6.1.6 | Photobacterium_phosphoreum_S49_bc44__testmultiplegenomes.RAST.CDS.1873 | -
rxn00806_c0: L-Leucine:2-oxoglutarate aminotransferase | 2-Oxoglutarate + L-Leucine <=> L-Glutamate + 4MOP | cytosol_0 | 2.6.1.42, 2.6.1.6, 2.6.1.67 | Photobacterium_phosphoreum_S49_bc44__testmultiplegenomes.RAST.CDS.1873 | -
rxn02949_c0: (S)-3-Hydroxyisobutyryl-CoA hydro-lyase | H2O + Methacrylyl-CoA <=> (S)-3-Hydroxyisobutyryl-CoA | cytosol_0 | 4.2.1.17 | Photobacterium_phosphoreum_S49_bc44__testmultiplegenomes.RAST.CDS.1012 or Photobacterium_phosphoreum_S49_bc44__testmultiplegenomes.RAST.CDS.1934 or Photobacterium_phosphoreum_S49_bc44__testmultiplegenomes.RAST.CDS.1013 | -
rxn03433_c0: (S)-3-Hydroxyisobutyryl-CoA hydrolase | H2O + (S)-3-Hydroxyisobutyryl-CoA => CoA + H+ + 3-Hydroxyisobutyrate | cytosol_0 | 3.1.2.4 | Photobacterium_phosphoreum_S49_bc44__testmultiplegenomes.RAST.CDS.4666 | -
rxn02934_c0: (2S,3S)-3-Hydroxy-2-methylbutanoyl-CoA hydro-liase | 2-methyl-3-hydroxy-butyryl-CoA <=> H2O + Tiglyl-CoA | cytosol_0 | 4.2.1.17 | Photobacterium_phosphoreum_S49_bc44__testmultiplegenomes.RAST.CDS.1012 or Photobacterium_phosphoreum_S49_bc44__testmultiplegenomes.RAST.CDS.1934 or Photobacterium_phosphoreum_S49_bc44__testmultiplegenomes.RAST.CDS.1013 | -

Genes: Photobacterium_phosphoreum_S49_bc44__testmultiplegenomes.RAST.CDS.4666, Photobacterium_phosphoreum_S49_bc44__testmultiplegenomes.RAST.CDS.1934, Photobacterium_phosphoreum_S49_bc44__testmultiplegenomes.RAST.CDS.1013, Photobacterium_phosphoreum_S49_bc44__testmultiplegenomes.RAST.CDS.1012, Photobacterium_phosphoreum_S49_bc44__testmultiplegenomes.RAST.CDS.1873, Photobacterium_phosphoreum_S49_bc44__testmultiplegenomes.RAST.CDS.1014, Photobacterium_phosphoreum_S49_bc44__testmultiplegenomes.RAST.CDS.1015, Photobacterium_phosphoreum_S49_bc44__testmultiplegenomes.RAST.CDS.3837, Photobacterium_phosphoreum_S49_bc44__testmultiplegenomes.RAST.CDS.1933